Organism: Aspergillus fumigatiaffinis. Proteins placed by automatic annotation (unreviewed entries).

Other members. Genes: CNMCM6805_008202 (A0A8H4H0N3), CNMCM6805_009233 (A0A8H4H2P0)

Pathway: protein neddylation (protein modification) in Aspergillus fumigatiaffinis.
